# Lipid metabolism > fatty acid biosynthesis > acetyl-CoA generation > plastidial pyruvate dehydrogenase complex > E1 pyruvate dehydrogenase subcomplex

Organism: Coffea canephora
Source: MapMan bin assignment (PLAZA 5.0)

Lipid metabolism > fatty acid biosynthesis > acetyl-CoA generation > plastidial pyruvate dehydrogenase complex > E1 pyruvate dehydrogenase subcomplex > subunit alpha (1):
Cc02_g39940

Lipid metabolism > fatty acid biosynthesis > acetyl-CoA generation > plastidial pyruvate dehydrogenase complex > E1 pyruvate dehydrogenase subcomplex > subunit beta (2):
- Cc03_g15970
- Cc05_g10200

Identifier: 5.1.2.2.1
Parent bin: Lipid metabolism > fatty acid biosynthesis > acetyl-CoA generation > plastidial pyruvate dehydrogenase complex
Child terms with annotated genes: Lipid metabolism > fatty acid biosynthesis > acetyl-CoA generation > plastidial pyruvate dehydrogenase complex > E1 pyruvate dehydrogenase subcomplex > subunit alpha (1); Lipid metabolism > fatty acid biosynthesis > acetyl-CoA generation > plastidial pyruvate dehydrogenase complex > E1 pyruvate dehydrogenase subcomplex > subunit beta (2)
